Metabolic network rhea_STRR6 of Streptococcus pneumoniae (strain ATCC BAA-255 / R6): one group of reactions.

- 4-hydroxy-tetrahydrodipicolinate synthase: (2S,4S)-4-hydroxy-2,3,4,5-tetrahydrodipicolinate + H(+) + H2O <=> pyruvate + L-aspartate 4-semialdehyde [generic compartment 1]. Genes: dapA
- argininosuccinate lyase: H(+) + fumarate + L-arginine <=> Argininosuccinic acid [generic compartment 1]. Genes: argH
- pyridoxal 5'-phosphate synthase (glutamine hydrolyzing): aldehydo-D-ribose 5-phosphate + D-glyceraldehyde 3-phosphate + L-glutamine <=> pyridoxal 5'-phosphate + H(+) + L-glutamate + phosphate + 3 H2O [generic compartment 1]. Genes: pdxT or pdxS

Group: Lyases: carbon-nitrogen lyases (EC 4.3)
